Viral life cycle - HIV-1 - Pseudoalteromonas espejiana
KEGG pathway pea03250
Organism: Pseudoalteromonas espejiana (Prokaryotes > Bacteria > other Gammaproteobacteria > Pseudoalteromonas)
Derived from the reference map by orthology, which does not show that the pathway is active here.
Class: Genetic Information Processing > Information processing in viruses

Genes
* PESP_a1044: peptidyl-prolyl cis-trans isomerase A (cyclophilin A) [K03767; EC 5.2.1.8]
